Pathway: Lipopolysaccharide biosynthesis - Acinetobacter corruptisaponis
KEGG pathway acot00540
Organism: Acinetobacter corruptisaponis (Prokaryotes > Bacteria > other Gammaproteobacteria > Acinetobacter)
Genes are placed on KEGG's reference pathway by orthology. The organism may not use every step.
Only part of this genome's gene assignments is listed here.
Class: Metabolism > Glycan biosynthesis and metabolism

KDO2-lipid A biosynthesis, Raetz pathway, LpxL-LpxM type (module M00060, partly present)
Step 1: UDP-N-acetyl-alpha-D-glucosamine => UDP-3-O-(3-hydroxytetradecanoyl)-N-acetylglucosamine. (3R)-3-Hydroxytetradecanoyl-[acyl-carrier protein] + UDP-N-acetyl-alpha-D-glucosamine <=> Acyl-carrier protein + UDP-3-O-(3-hydroxytetradecanoyl)-N-acetylglucosamine (R04567, EC 2.3.1.129). Catalysed by UDP-N-acetylglucosamine acyltransferase: lpxA (QLH32_01955).
Step 2: UDP-3-O-(3-hydroxytetradecanoyl)-N-acetylglucosamine => UDP-3-O-(3-hydroxytetradecanoyl)-D-glucosamine. UDP-3-O-(3-hydroxytetradecanoyl)-N-acetylglucosamine + H2O <=> UDP-3-O-(3-hydroxytetradecanoyl)-D-glucosamine + Acetate (R04587, EC 3.5.1.108). Catalysed by UDP-3-O-[3-hydroxymyristoyl] N-acetylglucosamine deacetylase: lpxC (QLH32_11640).
Step 3: UDP-3-O-(3-hydroxytetradecanoyl)-D-glucosamine => UDP-2,3-bis(3-hydroxytetradecanoyl)glucosamine. UDP-3-O-(3-hydroxytetradecanoyl)-D-glucosamine + (3R)-3-Hydroxytetradecanoyl-[acyl-carrier protein] <=> UDP-2,3-bis(3-hydroxytetradecanoyl)glucosamine + Acyl-carrier protein (R04550, EC 2.3.1.191). Catalysed by UDP-3-O-[3-hydroxymyristoyl] glucosamine N-acyltransferase: lpxD (QLH32_01965).
Step 4: UDP-2,3-bis(3-hydroxytetradecanoyl)glucosamine => Lipid X. Reaction R04549.
Step 5: UDP-2,3-bis(3-hydroxytetradecanoyl)glucosamine + Lipid X => Lipid A disaccharide. UDP-2,3-bis(3-hydroxytetradecanoyl)glucosamine + Lipid X <=> UDP + Lipid A disaccharide (R04606, EC 2.4.1.182). Catalysed by lipid-A-disaccharide synthase: lpxB (QLH32_01590).
Step 6: Lipid A disaccharide => 2,3,2'3'-Tetrakis(3-hydroxytetradecanoyl)-D-glucosaminyl-1,6-beta-D-glucosamine 1,4'-bisphosphate. ATP + Lipid A disaccharide <=> ADP + 2,3,2'3'-Tetrakis(3-hydroxytetradecanoyl)-D-glucosaminyl-1,6-beta-D-glucosamine 1,4'-bisphosphate (R04657, EC 2.7.1.130). Catalysed by tetraacyldisaccharide 4'-kinase: lpxK (QLH32_02865).
Step 7: 2,3,2'3'-Tetrakis(3-hydroxytetradecanoyl)-D-glucosaminyl-1,6-beta-D-glucosamine 1,4'-bisphosphate => 3-Deoxy-D-manno-octulosonyl-lipid IV(A). 2,3,2'3'-Tetrakis(3-hydroxytetradecanoyl)-D-glucosaminyl-1,6-beta-D-glucosamine 1,4'-bisphosphate + CMP-3-deoxy-D-manno-octulosonate <=> 3-Deoxy-D-manno-octulosonyl-lipid IV(A) + CMP (R04658, EC 2.4.99.12). Catalysed by 3-deoxy-D-manno-octulosonic-acid transferase: QLH32_11725.
Step 8: 3-Deoxy-D-manno-octulosonyl-lipid IV(A) => KDO2-lipid IVA. 3-Deoxy-D-manno-octulosonyl-lipid IV(A) + CMP-3-deoxy-D-manno-octulosonate <=> KDO2-lipid IVA + CMP (R05074, EC 2.4.99.13). Catalysed by 3-deoxy-D-manno-octulosonic-acid transferase: QLH32_11725.
Step 9: KDO2-lipid IVA => Lauroyl-KDO2-lipid IV(A). Dodecanoyl-[acyl-carrier protein] + KDO2-lipid IVA <=> Lauroyl-KDO2-lipid IV(A) + Acyl-carrier protein (R05146, EC 2.3.1.241). Catalysed by Kdo2-lipid IVA lauroyltransferase/acyltransferase: QLH32_08480.
Step 10: Lauroyl-KDO2-lipid IV(A) => KDO2-lipid A. Reaction R05075.

Further reactions
- KDO2-lipid A => (S)-2-Hydroxymyristate-modified lipid A. KDO2-lipid A + 2-Oxoglutarate + Oxygen <=> (S)-2-Hydroxymyristate-modified lipid A + Succinate + CO2 (R12210, EC 1.14.11.-). Catalysed by beta-hydroxylase: lpxO (QLH32_07640), lpxO (QLH32_09290).
- Octadecanoyl-[acyl-carrier protein] + H. pylori KDO2-lipid IVA <=> Stearoyl-KDO2-lipid IVA + Acyl-carrier protein (R12193, EC 2.3.1.-). Catalysed by Kdo2-lipid IVA lauroyltransferase/acyltransferase: QLH32_08480.
- 3-Deoxy-D-manno-octulosonyl-lipid IV(A) + CMP-3-deoxy-D-manno-octulosonate <=> Di[3-deoxy-D-manno-octulosonyl]-lipid IV(A) + CMP (R06285, EC 2.4.99.13). Catalysed by 3-deoxy-D-manno-octulosonic-acid transferase: QLH32_11725.

Other genes on the map
- QLH32_15955: phosphoethanolamine transferase [K19353; EC 2.7.8.-]
